Lipid A biosynthesis in Paracrocinitomix mangrovi GM2-3-6-6

Genome GCF_019740355.2 (Bacteroidota); 8 of 9 orthologous groups present.

- LpxA, Acyl-[acyl carrier protein]--UDP-N-acetylglucosamine O-acyltransferase (COG1043; EC 2.3.1.129): K6119_RS17620 (WP_221835003.1, 258 aa)
- LpxC, UDP-3-O-acyl-N-acetylglucosamine deacetylase (COG0774; EC 3.5.1.108): K6119_RS17625 (WP_221835001.1, 467 aa)
- LpxD, UDP-3-O-[3-hydroxymyristoyl] glucosamine N-acyltransferase (COG1044; EC 2.3.1.191): K6119_RS05730 (WP_221836430.1, 308 aa), K6119_RS17630 (WP_221834999.1, 352 aa)
- LpxB, Lipid A disaccharide synthetase (COG0763; EC 2.4.1.182): K6119_RS16505 (WP_221833446.1, 371 aa)
- LpxK, Tetraacyldisaccharide-1-P 4'-kinase (Lipid A 4'-kinase) (COG1663; EC 2.7.1.130): K6119_RS01215 (WP_221834371.1, 349 aa)
- KdsB, CMP-2-keto-3-deoxyoctulosonic acid synthetase (COG1212; EC 2.7.7.38): K6119_RS10155 (WP_221838736.1, 240 aa)
- KdtA, 3-deoxy-D-manno-octulosonic-acid transferase (COG1519; EC 2.4.99.12;EC 2.4.99.13): K6119_RS07340 (WP_221837498.1, 404 aa)
- LpxP, Palmitoleoyl-ACP: Kdo2-lipid-IV acyltransferase (COG1560; EC 2.3.1.242): K6119_RS01335 (WP_221834328.1, 293 aa), K6119_RS03675 (WP_221835460.1, 306 aa)
Not found in this genome: KdsA (COG2877)
